Path2Models BMID000000142784: Steroid hormone biosynthesis
Organism: Leishmania mexicana (strain MHOM/GT/2001/U1103)
4 reactions and 1 gene.
The model assigns no subsystems; reactions are grouped by the KEGG pathway of their KEGG reaction, so a group may be only a fragment of its pathway. Arrows are two-way because the pipeline did not curate directions.

- H(+) + NADH(2-) + estrone ⇌ 17beta-estradiol + NAD(+) in the intracellular. Estradiol-17beta:NAD+ 17-oxidoreductase (EC 1.1.1.51, 1.1.1.62), encoded by LMXM_33_0010.
- H(+) + estrone + NADPH ⇌ 17beta-estradiol + NADP(+) in the intracellular. Estradiol-17beta:NADP+ 17-oxidoreductase (EC 1.1.1.51, 1.1.1.62), encoded by LMXM_33_0010.
- H(+) + 16alpha-hydroxyestrone + NADPH ⇌ estriol + NADP(+) in the intracellular. Estriol:NADP+ 17-oxidoreductase (EC 1.1.1.62), encoded by LMXM_33_0010.
- H(+) + NADH(2-) + 16alpha-hydroxyestrone ⇌ estriol + NAD(+) in the intracellular. Estriol:NAD+ 17-oxidoreductase (EC 1.1.1.62), encoded by LMXM_33_0010.